Redox homeostasis > enzymatic reactive oxygen scavenging > superoxide dismutase activities > manganese superoxide dismutase (MSD)
Capsicum annuum, MapMan bin assignment (PLAZA 5.0)

Identifier: 10.2.1.2
Parent bin: Redox homeostasis > enzymatic reactive oxygen scavenging > superoxide dismutase activities

Genes assigned to this bin (2):
- CAN.G203.48
- CAN.G24.8
